Pyruvate fermentation to lactate in Thermosediminibacter litoriperuensis

Class: Fermentation. Proteins placed by automatic annotation (unreviewed entries).

Sub-pathway: (S)-lactate from pyruvate
Step 1 of 1: L-lactate dehydrogenase (EC 1.1.1.27). Genes: ldh (LZ11_00825, A0A5S5AXY6)
  (S)-lactate + NAD(+) = pyruvate + NADH + H(+) [RHEA:23444]
